Gut microbiome atlas model msp_0857: Cyanoamino acid metabolism
Organism: unclassified Muribaculaceae (metagenomic species pangenome msp_0857)
5 reactions.
The model file names no subsystems; reactions are grouped by the subsystem or pathway that their identifiers have in BiGG, VMH, KEGG or MetaCyc, so a group may be only a fragment of its pathway.

1. gamma-Amino-gamma-cyanobutanoate aminohydrolase (rxn01377), EC 3.5.5.1
   NH3 + L-Glutamate => 2 H2O + H+ + 4-Amino-4-cyanobutanoic acid  (cytosol)

2. amygdalin beta-glucosidase (rxn02139), EC 3.2.1.117
   H2O + (R)-Amygdalin => D-Glucose + (R)-Prunasin  (cytosol)

3. (R)-Prunasin beta-D-glucohydrolase (rxn01860), EC 3.2.1.118
   H2O + (R)-Prunasin => D-Glucose + Mandelonitrile  (cytosol)

4. alpha-Aminopropiononitrile aminohydrolase (rxn02525), EC 3.5.5.1
   NH3 + Alanine => 2 H2O + H+ + alpha-Aminopropiononitrile  (cytosol)

5. nitrilase (rxn09519), EC 3.5.5.1
   NH3 + L-Alanine => 2 H2O + H+ + alpha-Aminopropiononitrile  (cytosol)